Organism: Vibrio navarrensis. Proteins placed by automatic annotation (unreviewed entries).

Sub-pathway: CDP-diacylglycerol from sn-glycerol 3-phosphate
Step 1 of 3: glycerol-3-phosphate 1-O-acyltransferase (EC 2.3.1.15). Genes: plsB (EA26_00100, A0A099LNU9)
  sn-glycerol 3-phosphate + an acyl-CoA = a 1-acyl-sn-glycero-3-phosphate + CoA [RHEA:15325]
Step 2 of 3: 1-acylglycerol-3-phosphate O-acyltransferase (EC 2.3.1.51). Genes: EA26_19330 (A0A099LPL2)
  a 1-acyl-sn-glycero-3-phosphate + an acyl-CoA = a 1,2-diacyl-sn-glycero-3-phosphate + CoA [RHEA:19709]
Step 3 of 3: phosphatidate cytidylyltransferase (EC 2.7.7.41). Genes: EA26_17385 (A0A099LNU5)
  a 1,2-diacyl-sn-glycero-3-phosphate + CTP + H(+) = a CDP-1,2-diacyl-sn-glycerol + diphosphate [RHEA:16229]

Pathway: CDP-diacylglycerol biosynthesis (phospholipid metabolism) in Vibrio navarrensis.
